Pathway: beta-Alanine metabolism - Fervidobacterium gondwanense
KEGG pathway fgw00410
Organism: Fervidobacterium gondwanense (Prokaryotes > Bacteria > Thermotogota > Fervidobacterium)
Genes are placed on KEGG's reference pathway by orthology. The organism may not use every step.
Only part of this genome's gene assignments is listed here.
Class: Metabolism > Metabolism of other amino acids

Reactions:
- beta-Alanine => Pantothenate. ATP + (R)-Pantoate + beta-Alanine <=> AMP + Diphosphate + Pantothenate (R02473, EC 6.3.2.1). Catalysed by pantoate--beta-alanine ligase: panC (QO060_00960).
